Protoheme degradation in Camelus ferus

Class: Porphyrin-containing compound metabolism. Proteins placed by automatic annotation (unreviewed entries).

Member: biliverdin reductase (EC 1.3.1.24). Genes: BLVRA (A0A8B8TEF9)
  (4Z,15Z)-bilirubin IXalpha + NAD(+) = biliverdin IXalpha + NADH + H(+) [RHEA:15797]
  (4Z,15Z)-bilirubin IXalpha + NADP(+) = biliverdin IXalpha + NADPH + H(+) [RHEA:15793]
